Organism: Gottschalkia acidurici 9a, genome GCF_000299355.1 (Tissierellia); 7 of 10 orthologous groups of one pathway present.

- ThrA, Homoserine dehydrogenase (COG0460; EC 1.1.1.3): CURI_RS00330 (WP_051003926.1, 413 aa)
  (1) L-homoserine + NAD(+) = L-aspartate 4-semialdehyde + NADH + H(+). (2) L-homoserine + NADP(+) = L-aspartate 4-semialdehyde + NADPH + H(+)
- MetA, Homoserine O-succinyltransferase (COG1897; EC 2.3.1.46): CURI_RS06200 (WP_041701590.1, 303 aa)
  L-homoserine + succinyl-CoA = O-succinyl-L-homoserine + CoA
- MetC, Cystathionine gamma-synthase (COG0626; EC 2.5.1.48): CURI_RS10460 (WP_014968229.1, 401 aa)
  O-succinyl-L-homoserine + L-cysteine = L,L-cystathionine + succinate + H(+)
- MET17, O-acetylhomoserine sulfhydrylase (COG2873; EC 2.5.1.49): CURI_RS02050 (WP_014966622.1, 423 aa), CURI_RS05915 (WP_014967319.1, 425 aa), CURI_RS08925 (WP_014967926.1, 429 aa), CURI_RS10790 (WP_014968297.1, 432 aa)
  O-acetyl-L-homoserine + methanethiol = L-methionine + acetate + H(+)
- MetH1, Methionine synthase I (cobalamin-dependent), methyltransferase domain (COG0646; EC 2.1.1.13): CURI_RS12655 (WP_014968661.1, 792 aa)
  (6S)-5-methyl-5,6,7,8-tetrahydrofolate + L-homocysteine = (6S)-5,6,7,8-tetrahydrofolate + L-methionine
- MetH2, Methionine synthase I, cobalamin-binding domain (COG1410; EC 2.1.1.13): CURI_RS12655 (WP_014968661.1, 792 aa)
  (6S)-5-methyl-5,6,7,8-tetrahydrofolate + L-homocysteine = (6S)-5,6,7,8-tetrahydrofolate + L-methionine
- MetK, S-adenosylmethionine synthetase (COG0192; EC 2.5.1.6): CURI_RS01125 (WP_014966443.1, 395 aa)
  L-methionine + ATP + H2O = S-adenosyl-L-methionine + phosphate + diphosphate
Not found in this genome: MET2 (COG2021), MetE (COG0620), MetK2 (COG1812)

Pathway or system: Methionine biosynthesis.
